Pathway: Cationic antimicrobial peptide (CAMP) resistance - Streptomyces formicae
KEGG pathway sfk01503
Organism: Streptomyces formicae (Prokaryotes > Bacteria > Actinomycetota > Streptomyces)
The steps and any description are KEGG's general ones. This genome's genes are matched to them by orthology.
Class: Human Diseases > Drug resistance: antimicrobial

Interactions and regulation (reference wiring, genes placed by orthology)
  KY5_3469 [prtC] inhibits LL-37.

Genes
  KY5_3469: Alkaline phosphatase [K01406; EC 3.4.24.40]
  KY5_2376: hypothetical protein [K01448; EC 3.5.1.28]
  KY5_4089: Peptidyl-prolyl cis-trans isomerase [K03767; EC 5.2.1.8]
  KY5_5378c: hypothetical protein [K14205; EC 2.3.2.3]
